Calvin cycle in Arsenicitalea aurantiaca

Class: Carbohydrate biosynthesis. Proteins placed by automatic annotation (unreviewed entries).

Other members. Genes: EMQ25_14065 (A0A433X591)
